Phytyl-PP biosynthesis

Organism: Arachis ipaensis
Source: Plant Reactome R-AIP-1119602; GO: phytyl diphosphate biosynthetic process (GO:0033521)

Inferred computationally, by protein orthology, from the curated rice pathway; names of forms and residue numbers follow that pathway's proteins.

Parent pathway: Secondary metabolism

Steps in order:

Step 1: geranylgeranyl diphosphate+NADPH->dihydrogeranylgeranyl-PP+NADP+
Inputs: geranylgeranyl diphosphate + NADPH
Outputs: dihydrogeranylgeranyl-PP + NADP+
Takes place in: plastid stroma
Catalyst: Homologues of geranylgeranyl reductase (LOC_OS02G51080.1), oxidoreductase activity, acting on the CH-CH group of donors, NAD or NADP as acceptor (EC 1.3.1)
Where:
  geranylgeranyl diphosphate = 2-trans,6-trans,10-trans-geranylgeranyl diphosphate
  Homologues of geranylgeranyl reductase (LOC_OS02G51080.1) = any of Araip.W5IYZ, Araip.2GC5J, Araip.520RW
Leads to: step 2

Step 2: dihydrogeranylgeranyl-PP+NADPH->tetrahydrogeranylgeranyl-PP+NADP+
Inputs: NADPH + dihydrogeranylgeranyl-PP
Outputs: tetrahydrogeranylgeranyl-PP + NADP+
Takes place in: plastid stroma
Catalyst: Homologues of geranylgeranyl reductase (LOC_OS02G51080.1), oxidoreductase activity, acting on the CH-CH group of donors, NAD or NADP as acceptor (EC 1.3.1)
Leads to: step 3

Step 3: tetrahydrogeranylgeranyl-PP+NADPH->phytyl-PP+NADP+
Inputs: tetrahydrogeranylgeranyl-PP + NADPH
Outputs: phytyl-PP + NADP+
Takes place in: plastid stroma
Catalyst: Homologues of geranylgeranyl reductase (LOC_OS02G51080.1), oxidoreductase activity, acting on the CH-CH group of donors, NAD or NADP as acceptor (EC 1.3.1)
Where:
  phytyl-PP = (E)-3,7,11,15-tetramethylhexadec-2-en-1-yl diphosphate

Genes (3): Araip.2GC5J, Araip.520RW, Araip.W5IYZ